Organism: Mucilaginibacter auburnensis. Proteins placed by automatic annotation (unreviewed entries).

Sub-pathway: CDP-diacylglycerol from sn-glycerol 3-phosphate
Step 3 of 3: phosphatidate cytidylyltransferase (EC 2.7.7.41). Genes: CLV57_0438 (A0A2H9VRJ8)
  a 1,2-diacyl-sn-glycero-3-phosphate + CTP + H(+) = a CDP-1,2-diacyl-sn-glycerol + diphosphate [RHEA:16229]

Pathway: CDP-diacylglycerol biosynthesis (phospholipid metabolism) in Mucilaginibacter auburnensis.
